TRNA-queuosine biosynthesis in Oribacterium sinus F0268

Class: tRNA modification. Proteins placed by automatic annotation (unreviewed entries).

Member: tRNA-guanosine(34) preQ1 transglycosylase (EC 2.4.2.29). Genes: tgt (HMPREF6123_0050, C2KU81)
  7-aminomethyl-7-carbaguanine + guanosine(34) in tRNA = 7-aminomethyl-7-carbaguanosine(34) in tRNA + guanine [RHEA:24104]
Member: epoxyqueuosine reductase (EC 1.17.99.6). Genes: queH (HMPREF6123_0754, C2KW79)
  epoxyqueuosine(34) in tRNA + AH2 = queuosine(34) in tRNA + A + H2O [RHEA:32159]
